# Vesicle trafficking > post-Golgi trafficking > clathrin coated vesicle (CCV) machinery > AP-1 trans-Golgi network cargo adaptor complex > large subunit beta (AP1/2B)

Organism: Schrenkiella parvula
Source: MapMan bin assignment (PLAZA 5.0)

Genes assigned to this bin (2):
- Sp6g06070
- Sp7g21360

Identifier: 22.3.1.2.2
Parent bin: Vesicle trafficking > post-Golgi trafficking > clathrin coated vesicle (CCV) machinery > AP-1 trans-Golgi network cargo adaptor complex
